A KEGG organism pathway
Organism: Ottowia testudinis (Prokaryotes > Bacteria > Betaproteobacteria > Ottowia)
Projected from a reference pathway through KEGG orthologs, so not all of it need apply to this organism.

Reaction sequence 1:
1) IMP => Xanthosine 5'-phosphate. IMP + NAD+ + H2O <=> Xanthosine 5'-phosphate + NADH + H+ (R01130, EC 1.1.1.205). Catalysed by IMP dehydrogenase: guaB (J1M35_10870).
2) Xanthosine 5'-phosphate => GMP. ATP + Xanthosine 5'-phosphate + Ammonia <=> AMP + Diphosphate + GMP (R01230, EC 6.3.5.2). Catalysed by GMP synthase (glutamine-hydrolysing): J1M35_10495, guaA (J1M35_10820). Alternatively: ATP + Xanthosine 5'-phosphate + L-Glutamine + H2O <=> AMP + Diphosphate + GMP + L-Glutamate (R01231, EC 6.3.5.2). Catalysed by GMP synthase (glutamine-hydrolysing): J1M35_10495, guaA.
3) GMP <=> GDP. ATP + GMP <=> ADP + GDP (R00332, EC 2.7.4.8). Catalysed by guanylate kinase: gmk (J1M35_08375).
4) GDP <=> GTP. ATP + GDP <=> ADP + GTP (R00330, EC 2.7.4.6). Catalysed by nucleoside-diphosphate kinase: ndk (J1M35_15195).

Reaction sequence 2:
1) IMP => N6-(1,2-Dicarboxyethyl)-AMP. GTP + IMP + L-Aspartate <=> GDP + Orthophosphate + N6-(1,2-Dicarboxyethyl)-AMP (R01135, EC 6.3.4.4). Catalysed by adenylosuccinate synthase: J1M35_15655.
2) N6-(1,2-Dicarboxyethyl)-AMP => AMP. N6-(1,2-Dicarboxyethyl)-AMP <=> Fumarate + AMP (R01083, EC 4.3.2.2). Catalysed by adenylosuccinate lyase: purB (J1M35_01100).
3) AMP <=> ADP. ATP + AMP <=> 2 ADP (R00127, EC 2.7.4.3). Catalysed by adenylate kinase: adk (J1M35_16755).
4) ADP <=> ATP. ATP + NDP <=> ADP + Nucleoside triphosphate (R00331, EC 2.7.4.6). Catalysed by nucleoside-diphosphate kinase: ndk.

Reaction sequence 3:
1) ADP => dADP. dADP + Thioredoxin disulfide + H2O <=> Thioredoxin + ADP (R02017, EC 1.17.4.1). Catalysed by ribonucleoside-diphosphate reductase alpha chain: J1M35_14515, J1M35_17260; ribonucleoside-diphosphate reductase beta chain: J1M35_17265.
2) dADP <=> dATP. ATP + dADP <=> ADP + dATP (R01137, EC 2.7.4.6). Catalysed by nucleoside-diphosphate kinase: ndk.
3) New starting compound: GDP => dGDP. dGDP + Thioredoxin disulfide + H2O <=> GDP + Thioredoxin (R02019, EC 1.17.4.1). Catalysed by ribonucleoside-diphosphate reductase alpha chain: J1M35_14515, J1M35_17260; ribonucleoside-diphosphate reductase beta chain: J1M35_17265.
4) dGDP <=> dGTP. ATP + dGDP <=> ADP + dGTP (R01857, EC 2.7.4.6). Catalysed by nucleoside-diphosphate kinase: ndk.
5) New starting compound: CDP => dCDP. dCDP + Thioredoxin disulfide + H2O <=> Thioredoxin + CDP (R02024, EC 1.17.4.1). Catalysed by ribonucleoside-diphosphate reductase alpha chain: J1M35_14515, J1M35_17260; ribonucleoside-diphosphate reductase beta chain: J1M35_17265.
6) dCDP => dCTP. ATP + dCDP <=> ADP + dCTP (R02326, EC 2.7.4.6). Catalysed by nucleoside-diphosphate kinase: ndk.
7) New starting compound: UDP => dUDP. dUDP + Thioredoxin disulfide + H2O <=> Thioredoxin + UDP (R02018, EC 1.17.4.1). Catalysed by ribonucleoside-diphosphate reductase alpha chain: J1M35_14515, J1M35_17260; ribonucleoside-diphosphate reductase beta chain: J1M35_17265.
8) dUDP => dUTP. ATP + dUDP <=> ADP + dUTP (R02331, EC 2.7.4.6). Catalysed by nucleoside-diphosphate kinase: ndk.

Reaction sequence 4 (genes listed for only part of it):
1) 5-Phospho-alpha-D-ribose 1-diphosphate + L-Glutamine => 5-Phosphoribosylamine. 5-Phosphoribosylamine + Diphosphate + L-Glutamate <=> L-Glutamine + 5-Phospho-alpha-D-ribose 1-diphosphate + H2O (R01072, EC 2.4.2.14). Catalysed by amidophosphoribosyltransferase: purF (J1M35_16055).
2) 5-Phosphoribosylamine => 5'-Phosphoribosylglycinamide. ATP + 5-Phosphoribosylamine + Glycine <=> ADP + Orthophosphate + 5'-Phosphoribosylglycinamide (R04144, EC 6.3.4.13). Catalysed by phosphoribosylamine---glycine ligase: purD (J1M35_07285).
3) 5'-Phosphoribosylglycinamide => 5'-Phosphoribosyl-N-formylglycinamide. 10-Formyltetrahydrofolate + 5'-Phosphoribosylglycinamide <=> Tetrahydrofolate + 5'-Phosphoribosyl-N-formylglycinamide (R04325, EC 2.1.2.2). Catalysed by phosphoribosylglycinamide formyltransferase 1: J1M35_06180.
4) 5'-Phosphoribosyl-N-formylglycinamide => 2-(Formamido)-N1-(5'-phosphoribosyl)acetamidine. Reaction R04463. No gene is listed for this step.
5) 2-(Formamido)-N1-(5'-phosphoribosyl)acetamidine => Aminoimidazole ribotide. ATP + 2-(Formamido)-N1-(5'-phosphoribosyl)acetamidine <=> ADP + Orthophosphate + Aminoimidazole ribotide (R04208, EC 6.3.3.1). Catalysed by phosphoribosylformylglycinamidine cyclo-ligase: J1M35_09410.
6) Aminoimidazole ribotide => 5-Carboxyamino-1-(5-phospho-D-ribosyl)imidazole. ATP + Aminoimidazole ribotide + HCO3- <=> ADP + Orthophosphate + 5-Carboxyamino-1-(5-phospho-D-ribosyl)imidazole (R07404, EC 6.3.4.18). Catalysed by 5-(carboxyamino)imidazole ribonucleotide synthase: J1M35_00170.
7) 5-Carboxyamino-1-(5-phospho-D-ribosyl)imidazole <=> 1-(5-Phospho-D-ribosyl)-5-amino-4-imidazolecarboxylate (R07405, EC 5.4.99.18). Catalysed by 5-(carboxyamino)imidazole ribonucleotide mutase: purE (J1M35_00175).
8) 1-(5-Phospho-D-ribosyl)-5-amino-4-imidazolecarboxylate <=> 1-(5'-Phosphoribosyl)-5-amino-4-(N-succinocarboxamide)-imidazole. ATP + 1-(5-Phospho-D-ribosyl)-5-amino-4-imidazolecarboxylate + L-Aspartate <=> ADP + Orthophosphate + 1-(5'-Phosphoribosyl)-5-amino-4-(N-succinocarboxamide)-imidazole (R04591, EC 6.3.2.6). Catalysed by phosphoribosylaminoimidazole-succinocarboxamide synthase: J1M35_01580.
9) 1-(5'-Phosphoribosyl)-5-amino-4-(N-succinocarboxamide)-imidazole <=> 1-(5'-Phosphoribosyl)-5-amino-4-imidazolecarboxamide. 1-(5'-Phosphoribosyl)-5-amino-4-(N-succinocarboxamide)-imidazole <=> Fumarate + 1-(5'-Phosphoribosyl)-5-amino-4-imidazolecarboxamide (R04559, EC 4.3.2.2). Catalysed by adenylosuccinate lyase: purB.
10) 1-(5'-Phosphoribosyl)-5-amino-4-imidazolecarboxamide => 1-(5'-Phosphoribosyl)-5-formamido-4-imidazolecarboxamide. 10-Formyltetrahydrofolate + 1-(5'-Phosphoribosyl)-5-amino-4-imidazolecarboxamide <=> Tetrahydrofolate + 1-(5'-Phosphoribosyl)-5-formamido-4-imidazolecarboxamide (R04560, EC 2.1.2.3). Catalysed by phosphoribosylaminoimidazolecarboxamide formyltransferase / IMP cyclohydrolase: purH (J1M35_04585).
11) 1-(5'-Phosphoribosyl)-5-formamido-4-imidazolecarboxamide <=> IMP. IMP + H2O <=> 1-(5'-Phosphoribosyl)-5-formamido-4-imidazolecarboxamide (R01127, EC 3.5.4.10). Catalysed by phosphoribosylaminoimidazolecarboxamide formyltransferase / IMP cyclohydrolase: purH.

Reaction sequence 5 (genes listed for only part of it):
1) AMP => IMP. Reaction R00181. No gene is listed for this step.
2) IMP => Inosine. IMP + H2O <=> Inosine + Orthophosphate (R01126, EC 3.1.3.5). Catalysed by 5'-nucleotidase: J1M35_16460; 5'/3'-nucleotidase: surE (J1M35_11320); 5'-nucleotidase / UDP-sugar diphosphatase: J1M35_07575.
3) From the substrate of step 1: AMP => Adenosine. AMP + H2O <=> Adenosine + Orthophosphate (R00183, EC 3.1.3.5). Catalysed by 5'-nucleotidase: J1M35_16460; 5'/3'-nucleotidase: surE; 5'-nucleotidase / UDP-sugar diphosphatase: J1M35_07575.
4) Adenosine => Inosine. Adenosine + H2O <=> Inosine + Ammonia (R01560, EC 3.5.4.4). Catalysed by purine-nucleoside/S-methyl-5'-thioadenosine phosphorylase / adenosine deaminase: pgeF (J1M35_12970).
5) Inosine <=> Hypoxanthine. Inosine + Orthophosphate <=> Hypoxanthine + alpha-D-Ribose 1-phosphate (R01863, EC 2.4.2.1). Catalysed by purine-nucleoside/S-methyl-5'-thioadenosine phosphorylase / adenosine deaminase: pgeF; purine/pyrimidine-nucleoside phosphorylase: J1M35_07735.
6) Hypoxanthine => Xanthine. Hypoxanthine + NAD+ + H2O <=> Xanthine + NADH + H+ (R01768, EC 1.17.1.4). Catalysed by xanthine dehydrogenase small subunit: xdhA (J1M35_04365).
7) Xanthine => Urate. Xanthine + NAD+ + H2O <=> Urate + NADH + H+ (R02103, EC 1.17.1.4). Catalysed by xanthine dehydrogenase small subunit: xdhA.

Reaction sequence 6:
1) GMP => Guanosine. GMP + H2O <=> Guanosine + Orthophosphate (R01227, EC 3.1.3.5). Catalysed by 5'-nucleotidase: J1M35_16460; 5'/3'-nucleotidase: surE; 5'-nucleotidase / UDP-sugar diphosphatase: J1M35_07575.
2) Guanosine <=> Guanine. Guanosine + Orthophosphate <=> Guanine + alpha-D-Ribose 1-phosphate (R02147, EC 2.4.2.1). Catalysed by purine-nucleoside/S-methyl-5'-thioadenosine phosphorylase / adenosine deaminase: pgeF; purine/pyrimidine-nucleoside phosphorylase: J1M35_07735.
3) Guanine => Xanthine. Guanine + H2O <=> Xanthine + Ammonia (R01676, EC 3.5.4.3). Catalysed by guanine deaminase: guaD (J1M35_04305).
4) Xanthine => Urate. Reaction R02103 (xdhA), as in step 7 of reaction sequence 5.

Further reactions:
  5-Hydroxyisourate => 5-Hydroxy-2-oxo-4-ureido-2,5-dihydro-1H-imidazole-5-carboxylate. 5-Hydroxyisourate + H2O <=> 5-Hydroxy-2-oxo-4-ureido-2,5-dihydro-1H-imidazole-5-carboxylate (R06601, EC 3.5.2.17). Catalysed by 5-hydroxyisourate hydrolase: uraH (J1M35_09145).
  (S)-Allantoin <=> Allantoate. (S)-Allantoin + H2O <=> Allantoate (R02425, EC 3.5.2.5). Catalysed by allantoinase: puuE (J1M35_09135).
  D-Ribose 5-phosphate => 5-Phospho-alpha-D-ribose 1-diphosphate. ATP + D-Ribose 5-phosphate <=> AMP + 5-Phospho-alpha-D-ribose 1-diphosphate (R01049, EC 2.7.6.1). Catalysed by ribose-phosphate pyrophosphokinase: J1M35_07060.
  1-(5'-Phosphoribosyl)-5-amino-4-imidazolecarboxamide <=> 5-Amino-4-imidazolecarboxyamide. 1-(5'-Phosphoribosyl)-5-amino-4-imidazolecarboxamide + Diphosphate <=> 5-Amino-4-imidazolecarboxyamide + 5-Phospho-alpha-D-ribose 1-diphosphate (R04378, EC 2.4.2.7). Catalysed by adenine phosphoribosyltransferase: J1M35_20475.
  AMP => Adenine. AMP + H2O <=> Adenine + D-Ribose 5-phosphate (R00182, EC 3.2.2.4). Catalysed by AMP nucleosidase: J1M35_18960.
  Adenine => Hypoxanthine. Adenine + H2O <=> Hypoxanthine + Ammonia (R01244, EC 3.5.4.2). Catalysed by adenine deaminase: J1M35_04330.
  dAMP <=> dADP. ATP + dAMP <=> ADP + dADP (R01547, EC 2.7.4.3). Catalysed by adenylate kinase: adk.
  dAMP <=> Deoxyadenosine. dAMP + H2O <=> Deoxyadenosine + Orthophosphate (R02088, EC 3.1.3.5). Catalysed by 5'-nucleotidase: J1M35_16460; 5'/3'-nucleotidase: surE; 5'-nucleotidase / UDP-sugar diphosphatase: J1M35_07575.
  AMP <=> Adenine. AMP + Diphosphate <=> Adenine + 5-Phospho-alpha-D-ribose 1-diphosphate (R00190, EC 2.4.2.7). Catalysed by adenine phosphoribosyltransferase: J1M35_20475.
  Adenosine <=> AMP. ATP + Adenosine <=> ADP + AMP (R00185, EC 2.7.1.20). Catalysed by adenosine kinase: J1M35_17275.
  Adenosine <=> Adenine. Adenosine + Orthophosphate <=> Adenine + alpha-D-Ribose 1-phosphate (R01561, EC 2.4.2.1). Catalysed by purine-nucleoside/S-methyl-5'-thioadenosine phosphorylase / adenosine deaminase: pgeF; purine/pyrimidine-nucleoside phosphorylase: J1M35_07735.
  Xanthosine 5'-phosphate => Xanthosine. Xanthosine 5'-phosphate + H2O <=> Xanthosine + Orthophosphate (R02719, EC 3.1.3.5). Catalysed by 5'-nucleotidase: J1M35_16460; 5'/3'-nucleotidase: surE; 5'-nucleotidase / UDP-sugar diphosphatase: J1M35_07575.
  Xanthosine <=> Xanthine. Xanthosine + Orthophosphate <=> Xanthine + alpha-D-Ribose 1-phosphate (R02297, EC 2.4.2.1). Catalysed by purine/pyrimidine-nucleoside phosphorylase: J1M35_07735.
  (S)-Allantoin <=> (R)(-)-Allantoin (R03925, EC 5.1.99.3). Catalysed by allantoin racemase: J1M35_01970.
  ADP => P1,P4-Bis(5'-adenosyl)tetraphosphate. ADP + ATP <=> Orthophosphate + P1,P4-Bis(5'-adenosyl)tetraphosphate (R00126, EC 2.7.7.53). Catalysed by sulfate adenylyltransferase (ADP) / ATP adenylyltransferase: J1M35_13205.
  P1,P4-Bis(5'-adenosyl)tetraphosphate => ADP. P1,P4-Bis(5'-adenosyl)tetraphosphate + H2O <=> 2 ADP (R00125, EC 3.6.1.41). Catalysed by bis(5'-nucleosyl)-tetraphosphatase (symmetrical): J1M35_04260.
  ATP => 3',5'-Cyclic AMP. ATP <=> 3',5'-Cyclic AMP + Diphosphate (R00089, EC 4.6.1.1). Catalysed by adenylate cyclase: J1M35_01220.
  3',5'-Cyclic AMP => AMP. 3',5'-Cyclic AMP + H2O <=> AMP (R00191, EC 3.1.4.53). Catalysed by 3',5'-cyclic-AMP phosphodiesterase: J1M35_06355.
  GMP => IMP. IMP + Ammonia + NADP+ <=> GMP + NADPH + H+ (R01134, EC 1.7.1.7). Catalysed by GMP reductase: J1M35_07560.
  dGTP => dGMP. dGTP + H2O <=> dGMP + Diphosphate (R01855, EC 3.6.1.-). Catalysed by XTP/dITP diphosphohydrolase: rdgB (J1M35_13090).
  dGMP <=> Deoxyguanosine. dGMP + H2O <=> Deoxyguanosine + Orthophosphate (R01968, EC 3.1.3.5). Catalysed by 5'-nucleotidase: J1M35_16460; 5'/3'-nucleotidase: surE; 5'-nucleotidase / UDP-sugar diphosphatase: J1M35_07575.
  dGMP <=> dGDP. ATP + dGMP <=> ADP + dGDP (R02090, EC 2.7.4.8). Catalysed by guanylate kinase: gmk.
  N6-Succino-2-amino-2'-deoxyadenylate => dZMP. N6-Succino-2-amino-2'-deoxyadenylate <=> dZMP + Fumarate (R12851, EC 4.3.2.2). Catalysed by adenylosuccinate lyase: purB.
  dZMP => dZDP. dZMP + ATP <=> dZDP + ADP (R12852, EC 2.7.4.8). Catalysed by guanylate kinase: gmk.
  dZDP => dZTP. dZDP + ATP <=> dZTP + ADP (R12853, EC 2.7.4.6). Catalysed by nucleoside-diphosphate kinase: ndk.
  dGTP => Deoxyguanosine. dGTP + H2O <=> Deoxyguanosine + Triphosphate (R01856, EC 3.1.5.1). Catalysed by dGTPase: J1M35_17080.
  GTP => Guanosine 3'-diphosphate 5'-triphosphate. ATP + GTP <=> AMP + Guanosine 3'-diphosphate 5'-triphosphate (R00429, EC 2.7.6.5). Catalysed by GTP pyrophosphokinase: J1M35_16515; GTP diphosphokinase / guanosine-3',5'-bis(diphosphate) 3'-diphosphatase: J1M35_08365.
  Guanosine 3'-diphosphate 5'-triphosphate <=> Guanosine 3',5'-bis(diphosphate). Guanosine 3'-diphosphate 5'-triphosphate + H2O <=> Guanosine 3',5'-bis(diphosphate) + Orthophosphate (R03409, EC 3.6.1.11, 3.6.1.40). Catalysed by exopolyphosphatase / guanosine-5'-triphosphate,3'-diphosphate pyrophosphatase: ppx (J1M35_16185).
  Guanosine 3',5'-bis(diphosphate) <=> GDP. Guanosine 3',5'-bis(diphosphate) + H2O <=> GDP + Diphosphate (R00336, EC 3.1.7.2). Catalysed by GTP diphosphokinase / guanosine-3',5'-bis(diphosphate) 3'-diphosphatase: J1M35_08365.
  GTP => 3',5'-Cyclic GMP. GTP <=> 3',5'-Cyclic GMP + Diphosphate (R00434, EC 4.6.1.1). Catalysed by adenylate cyclase: J1M35_01220.
  IDP <=> ITP. ATP + IDP <=> ADP + ITP (R00722, EC 2.7.4.6). Catalysed by nucleoside-diphosphate kinase: ndk.
  ITP => IMP. ITP + H2O <=> IMP + Diphosphate (R00720, EC 3.6.1.66). Catalysed by XTP/dITP diphosphohydrolase: rdgB.
  ADP-ribose => D-Ribose 5-phosphate. ADP-ribose + H2O <=> AMP + D-Ribose 5-phosphate (R01054, EC 3.6.1.13, 3.6.1.-). Catalysed by ADP-ribose diphosphatase: J1M35_08050.
  XTP => Xanthosine 5'-phosphate. XTP + H2O <=> Xanthosine 5'-phosphate + Diphosphate (R02720, EC 3.6.1.66). Catalysed by XTP/dITP diphosphohydrolase: rdgB.
  dIDP <=> dITP. ATP + dIDP <=> ADP + dITP (R03530, EC 2.7.4.6). Catalysed by nucleoside-diphosphate kinase: ndk.
  dITP => 2'-Deoxyinosine 5'-phosphate. dITP + H2O <=> 2'-Deoxyinosine 5'-phosphate + Diphosphate (R03531, EC 3.6.1.66). Catalysed by XTP/dITP diphosphohydrolase: rdgB.
  2',3'-Cyclic AMP => 3'-AMP. 2',3'-Cyclic AMP + H2O <=> 3'-AMP (R03537, EC 3.1.4.16). Catalysed by 2',3'-cyclic-nucleotide 2'-phosphodiesterase / 3'-nucleotidase: J1M35_05395.
  3'-AMP => Adenosine. 3'-AMP + H2O <=> Adenosine + Orthophosphate (R01562, EC 3.1.3.6). Catalysed by 2',3'-cyclic-nucleotide 2'-phosphodiesterase / 3'-nucleotidase: J1M35_05395; 5'/3'-nucleotidase: surE.
  2',3'-Cyclic GMP => Guanosine 3'-phosphate. 2',3'-Cyclic GMP + H2O <=> Guanosine 3'-phosphate (R05135, EC 3.1.4.16). Catalysed by 2',3'-cyclic-nucleotide 2'-phosphodiesterase / 3'-nucleotidase: J1M35_05395.
  Guanosine 3'-phosphate => Guanosine. Guanosine 3'-phosphate + H2O <=> Guanosine + Orthophosphate (R02148, EC 3.1.3.6). Catalysed by 2',3'-cyclic-nucleotide 2'-phosphodiesterase / 3'-nucleotidase: J1M35_05395; 5'/3'-nucleotidase: surE.
  Sulfate => Adenylyl sulfate. ATP + Sulfate <=> Diphosphate + Adenylyl sulfate (R00529, EC 2.7.7.4). Catalysed by sulfate adenylyltransferase subunit 1: J1M35_09085; sulfate adenylyltransferase subunit 2: cysD (J1M35_09090).
  Adenylyl sulfate => P1,P4-Bis(5'-adenosyl)tetraphosphate. Adenylyl sulfate + ATP <=> Sulfate + P1,P4-Bis(5'-adenosyl)tetraphosphate (R01618, EC 2.7.7.53). Catalysed by sulfate adenylyltransferase (ADP) / ATP adenylyltransferase: J1M35_13205.

This pathway is Purine metabolism - Ottowia testudinis.
KEGG pathway otd00230
Class: Metabolism > Nucleotide metabolism

Modules complete in this genome:
  Adenine ribonucleotide biosynthesis, IMP => ADP,ATP (M00049)
  Guanine ribonucleotide biosynthesis, IMP => GDP,GTP (M00050)
  Deoxyribonucleotide biosynthesis, ADP/GDP/CDP/UDP => dATP/dGTP/dCTP/dUTP (M00053)
  PRPP biosynthesis, ribose-5P => PRPP (M00005)
